Organism: Mus musculus (translated from human by orthology)

Regulation collected from pathway and interaction resources:
1. Cdk1 (Cyclin-dependent kinase 1) acts on [this gene product] [HPRD, NetworKIN, PhosphoSite, iPTMnet, phosphoELM; PMID 17570479]
2. Cnot9 (CCR4-NOT transcription complex subunit 9) activates [this gene product] [SIGNOR; PMID 20878056]
3. Mapk1 (Mitogen-activated protein kinase 1) acts on [this gene product] [SIGNOR, iPTMnet; PMID 22028470]
4. Signalling regulators without a cited paper, each acts on [this gene product]: Cdk2 [HPRD, PhosphoSite, iPTMnet, phosphoELM]
5. Ar (Androgen receptor) regulates transcription of [this gene product] [HTRIdb; PMID 20610535]
6. Foxp3 (Forkhead box protein P3) regulates transcription of [this gene product] [HTRIdb; PMID 20554955]
7. Phosphorylation at Ser30 by Mapk1 [PhosphoSite, SIGNOR; PMID 22028470]; Cdk1 [HPRD, PhosphoSite, phosphoELM]; Cdk2 [HPRD, PhosphoSite, phosphoELM]
8. Phosphorylation at Ser594 by Cdk2 [PhosphoSite]
9. Binding partners, no direction known: Akna [DOMINO, SPIKE; PMID 16120600]; Apc [SPIKE; PMID 20936779]; Cd2 [DOMINO, SPIKE; PMID 16120600]; Eif4e2 [BioGRID, HINT, IntAct, Lit-BM-17; PMID 35878012, 22751931, 28698298, 33961781, 33053355]; Rbm12 [DOMINO, HPRD, SPIKE; PMID 16120600]; Rbm12 [DOMINO, HPRD, SPIKE; PMID 16120600]; Snrpa [DOMINO, SPIKE; PMID 16120600]; Snrpb [DOMINO, HPRD, SPIKE; PMID 16120600]; Snrpc [DOMINO, HINT, SPIKE; PMID 16120600, 33961781]; Snrpn [DOMINO, SPIKE; PMID 16120600]; Wbp11 [DOMINO, HPRD, SPIKE; PMID 16120600]; Ywhaz [HINT, SPIKE; PMID 15161933, 35271311]

Target: Gigyf2
Identifier: Q6Y7W8
Protein name: GRB10-interacting GYF protein 2